EMBL GEMs Thermobispora bispora DSM 43833: Reactions with no subsystem
Organism: Thermobispora bispora DSM 43833
16 reactions and 7 genes.

- NAD+ + 1-Propanol <=> H+ + NADH + Propanal in the cytosol. Alcohol dehydrogenase (propanol) (EC 1.1.1.202), encoded by WP_013132407.1.
- Arsenate + Reduced thioredoxin => Arsenite + H2O + Oxidized thioredoxin in the cytosol. Arsenate reductase (thioredoxin) (EC 1.20.4.4), no gene assigned.
- 4-Carboxymuconolactone => CO2 + H+ + 5-Oxo-4,5-dihydrofuran-2-acetate in the cytosol. 4 carboxymuconolactone decarboxylase (EC 4.1.1.44), no gene assigned.
- 2 S-Adenosyl-L-methionine + Coproporphyrinogen III + 2 NADPH + 2 Ferredoxin (oxidized form 4:2) => 2 CO2 + 2 5'-Deoxyadenosine + 2 H+ + 2 L-Methionine + 2 NADP+ + Protoporphyrinogen IX + 2 Ferredoxin (reduced form 4:2) in the cytosol. Oxygen Independent coproporphyrinogen-III oxidase, encoded by WP_050760412.1.
- 0.000215957 10-Formyltetrahydrofolate + 0.497466 L-Alanine + 0.000215957 S-Adenosyl-L-methionine + 0.286451 L-Arginine + 0.233442 L-Asparagine + 0.233442 L-Aspartate + 52.4155 ATP + 0.00504062 Calcium + 0.00504062 Chloride + 0.000557809 CoA + 9.68419e-05 Co2+ + 0.129292 CTP + 0.000686609 Cu2+ + 0.0886878 L-Cysteine + 0.0253397 DATP + 0.0261638 DCTP + 0.0261638 DGTP + 0.0253397 DTTP + 0.000215957 FAD + 0.00650293 Fe2+ + 0.00756142 Fe3+ + 0.254849 L-Glutamine + 0.254849 L-Glutamate + 0.59329 Glycine + 0.208303 GTP + 47.0666 H2O + 0.0917461 L-Histidine + 0.281354 L-Isoleucine + 0.189029 Potassium + 0.436303 L-Leucine + 0.332324 L-Lysine + 0.148832 L-Methionine + 0.00840103 Magnesium + 0.000215957 5,10-Methylenetetrahydrofolate + 0.000669178 Mn2+ + 9.68419e-05 Menaquinol 8 + 0.00177318 NAD+ + 0.000432883 NADP+ + 0.179414 L-Phenylalanine + 0.214074 L-Proline + 0.000215957 Pyridoxal 5'-phosphate + 0.000215957 Riboflavin + 0.208977 L-Serine + 0.004201 Sulfate + 0.000215957 5,6,7,8-Tetrahydrofolate + 0.000215957 Thiamine diphosphate + 0.245675 L-Threonine + 0.0550478 L-Tryptophan + 0.133541 L-Tyrosine + 0.0968419 Undecaprenyl-diphospho-N-acetylmuramoyl-(N-acetylglucosamine)-L-ala-D-glu-meso-2,6-diaminopimeloyl-D-ala-D-ala + 0.139553 UTP + 0.409798 L-Valine + 0.000330231 Zinc => 52.2462 ADP + 52.2462 H+ + 52.242 Phosphate + 0.749462 Diphosphate in the cytosol. Biomass reaction, no gene assigned.
- (S)-3-Hydroxydodecanoyl-CoA <=> H2O + Trans Dodec 2 enoyl CoA in the cytosol. 3 hydroxyacyl CoA dehydratase  3 hydroxydodecanoyl CoA, encoded by WP_013133086.1 or WP_083785255.1.
- (S)-2-Acetolactate + H+ + NADPH => (R)-2,3-Dihydroxy-3-methylbutanoate + NADP+ in the cytosol. Acetohydroxy acid isomeroreductase (EC 1.1.1.86), encoded by WP_050760696.1.
- 3-Oxohexanoyl-CoA + CoA => Acetyl-CoA + Butanoyl-CoA in the cytosol. 3-ketoacyl-CoA thiolase (EC 2.3.1.9), encoded by WP_013130791.1.
- Acetoacetyl-CoA + Acetyl-CoA + H2O => CoA + H+ + Hydroxymethylglutaryl CoA in the cytosol. Hydroxymethylglutaryl CoA synthase (ir) (EC 2.3.3.10), no gene assigned.
- 3-Oxooctanoyl-CoA + CoA => Acetyl-CoA + Hexanoyl-CoA (n-C6:0CoA) in the cytosol. 3-ketoacyl-CoA thiolase (EC 2.3.1.9), encoded by WP_013130791.1.
- 3-Oxodecanoyl-CoA + CoA => Acetyl-CoA + Octanoyl-CoA (n-C8:0CoA) in the cytosol. 3-ketoacyl-CoA thiolase (EC 2.3.1.9), encoded by WP_013130791.1.
- 3-Oxododecanoyl-CoA + CoA => Acetyl-CoA + Decanoyl-CoA (n-C10:0CoA) in the cytosol. 3-ketoacyl-CoA thiolase (EC 2.3.1.9), encoded by WP_013130791.1.
- 3-Oxotetradecanoyl-CoA + CoA => Acetyl-CoA + Dodecanoyl-CoA (n-C12:0CoA) in the cytosol. 3-ketoacyl-CoA thiolase (EC 2.3.1.9), encoded by WP_013130791.1.
- 3-Oxohexadecanoyl-CoA + CoA => Acetyl-CoA + Tetradecanoyl-CoA (n-C14:0CoA) in the cytosol. 3-ketoacyl-CoA thiolase (EC 2.3.1.9), encoded by WP_013130791.1.
- 3-Phospho-D-glyceroyl phosphate + ADP <=> 3-Phospho-D-glycerate + ATP in the cytosol. Phosphoglycerate kinase, encoded by WP_013132237.1.
- 2 Reduced glutathione + S-Sulfo-L-cysteine <=> L-Cysteine + Oxidized glutathione + H+ + Sulfite in the cytosol. SCYSSL, no gene assigned.

Genes: WP_013132407.1, WP_050760412.1, WP_013133086.1, WP_083785255.1, WP_050760696.1, WP_013130791.1, WP_013132237.1